A KEGG organism pathway
Organism: Halopseudomonas aestusnigri (Prokaryotes > Bacteria > other Gammaproteobacteria > Halopseudomonas)
Projected from a reference pathway through KEGG orthologs, so not all of it need apply to this organism.

[Reaction sequence 1 (genes listed for only part of it)]
(1) L-Leucine <=> 4-Methyl-2-oxopentanoate. L-Leucine + 2-Oxoglutarate <=> 4-Methyl-2-oxopentanoate + L-Glutamate (R01090, EC 2.6.1.42). Catalysed by branched-chain amino acid aminotransferase: LO767_02985.
(2) 4-Methyl-2-oxopentanoate + Enzyme N6-(lipoyl)lysine => [Dihydrolipoyllysine-residue (2-methylpropanoyl)transferase] S-(3-methylbutanoyl)dihydrolipoyllysine. Reaction R07601 then R07602. No gene is listed for this step.
(3) [Dihydrolipoyllysine-residue (2-methylpropanoyl)transferase] S-(3-methylbutanoyl)dihydrolipoyllysine => 3-Methylbutanoyl-CoA + Enzyme N6-(dihydrolipoyl)lysine. Reaction R04097. No gene is listed for this step.
(4) Enzyme N6-(dihydrolipoyl)lysine => Enzyme N6-(lipoyl)lysine. Enzyme N6-(dihydrolipoyl)lysine + NAD+ <=> Enzyme N6-(lipoyl)lysine + NADH + H+ (R07618, EC 1.8.1.4). Catalysed by dihydrolipoyl dehydrogenase: lpdA (LO767_08260).
(5) From the product of step 3: 3-Methylbutanoyl-CoA => 3-Methylcrotonyl-CoA. 3-Methylbutanoyl-CoA + FAD <=> 3-Methylcrotonyl-CoA + FADH2 (R04095, EC 1.3.8.4, 1.3.8.7). Catalysed by acyl-CoA dehydrogenase: LO767_07265, LO767_10075, LO767_16365; isovaleryl-CoA dehydrogenase: LO767_16755.
(6) 3-Methylcrotonyl-CoA => 3-Methylglutaconyl-CoA. ATP + 3-Methylcrotonyl-CoA + HCO3- <=> ADP + Orthophosphate + 3-Methylglutaconyl-CoA (R04138, EC 6.4.1.4). Catalysed by 3-methylcrotonyl-CoA carboxylase alpha subunit: LO767_16770; 3-methylcrotonyl-CoA carboxylase beta subunit: LO767_16760.
(7) 3-Methylglutaconyl-CoA <=> (S)-3-Hydroxy-3-methylglutaryl-CoA. (S)-3-Hydroxy-3-methylglutaryl-CoA <=> 3-Methylglutaconyl-CoA + H2O (R02085, EC 4.2.1.18). Catalysed by methylglutaconyl-CoA hydratase: LO767_16765.
(8) (S)-3-Hydroxy-3-methylglutaryl-CoA => Acetoacetate. (S)-3-Hydroxy-3-methylglutaryl-CoA <=> Acetyl-CoA + Acetoacetate (R01360, EC 4.1.3.4). Catalysed by hydroxymethylglutaryl-CoA lyase: LO767_16775.

[Further reactions]
* L-Leucine <=> 4-Methyl-2-oxopentanoate. L-Leucine + H2O + NAD+ <=> 4-Methyl-2-oxopentanoate + Ammonia + NADH + H+ (R01088, EC 1.4.1.9). Catalysed by leucine dehydrogenase: LO767_01835.
* (S)-2-Methylbutanoyl-CoA => 2-Methylbut-2-enoyl-CoA. (S)-2-Methylbutanoyl-CoA + Acceptor <=> 2-Methylbut-2-enoyl-CoA + Reduced acceptor (R03172, EC 1.3.8.7). Catalysed by acyl-CoA dehydrogenase: LO767_07265, LO767_10075, LO767_16365.
* 2-Methylbut-2-enoyl-CoA => (2S,3S)-3-Hydroxy-2-methylbutanoyl-CoA. (2S,3S)-3-Hydroxy-2-methylbutanoyl-CoA <=> 2-Methylbut-2-enoyl-CoA + H2O (R04204, EC 4.2.1.17). Catalysed by 3-hydroxyacyl-CoA dehydrogenase / enoyl-CoA hydratase / 3-hydroxybutyryl-CoA epimerase: LO767_13400; 3-hydroxyacyl-CoA dehydrogenase / enoyl-CoA hydratase / 3-hydroxybutyryl-CoA epimerase / enoyl-CoA isomerase: fadB (LO767_05210).
* (2S,3S)-3-Hydroxy-2-methylbutanoyl-CoA <=> 2-Methylacetoacetyl-CoA. (2S,3S)-3-Hydroxy-2-methylbutanoyl-CoA + NAD+ <=> 2-Methylacetoacetyl-CoA + NADH + H+ (R04203, EC 1.1.1.35). Catalysed by 3-hydroxyacyl-CoA dehydrogenase / enoyl-CoA hydratase / 3-hydroxybutyryl-CoA epimerase: LO767_13400; 3-hydroxyacyl-CoA dehydrogenase / enoyl-CoA hydratase / 3-hydroxybutyryl-CoA epimerase / enoyl-CoA isomerase: fadB.
* 2-Methylacetoacetyl-CoA => Propanoyl-CoA + Acetyl-CoA. Propanoyl-CoA + Acetyl-CoA <=> CoA + 2-Methylacetoacetyl-CoA (R00927, EC 2.3.1.16). Catalysed by acetyl-CoA acyltransferase: LO767_04440, fadA (LO767_05215), LO767_10125, LO767_17225.
* Acetyl-CoA <=> Acetoacetyl-CoA. 2 Acetyl-CoA <=> CoA + Acetoacetyl-CoA (R00238, EC 2.3.1.16, 2.3.1.9). Catalysed by acetyl-CoA C-acetyltransferase: LO767_10125, LO767_02015, LO767_13390, LO767_13395; acetyl-CoA acyltransferase: LO767_04440, fadA, LO767_10125, LO767_17225.
* 2-Methylpropanoyl-CoA => 2-Methylprop-2-enoyl-CoA. 2-Methylpropanoyl-CoA + Acceptor <=> 2-Methylprop-2-enoyl-CoA + Reduced acceptor (R02661, EC 1.3.8.7). Catalysed by acyl-CoA dehydrogenase: LO767_07265, LO767_10075, LO767_16365.
* 2-Methylprop-2-enoyl-CoA => (S)-3-Hydroxyisobutyryl-CoA. 2-Methylprop-2-enoyl-CoA + H2O <=> (S)-3-Hydroxyisobutyryl-CoA (R04224, EC 4.2.1.17). Catalysed by 3-hydroxyacyl-CoA dehydrogenase / enoyl-CoA hydratase / 3-hydroxybutyryl-CoA epimerase: LO767_13400; 3-hydroxyacyl-CoA dehydrogenase / enoyl-CoA hydratase / 3-hydroxybutyryl-CoA epimerase / enoyl-CoA isomerase: fadB.
* (S)-Methylmalonate semialdehyde => Methylmalonate. (S)-Methylmalonate semialdehyde + NAD+ + H2O <=> Methylmalonate + NADH + H+ (R03869, EC 1.2.1.3). Catalysed by aldehyde dehydrogenase (NAD+): LO767_08195.
* 3-Methylcrotonyl-CoA <=> 3-Hydroxyisovaleryl-CoA. 3-Hydroxyisovaleryl-CoA <=> 3-Methylcrotonyl-CoA + H2O (R04137, EC 4.2.1.17). Catalysed by 3-hydroxyacyl-CoA dehydrogenase / enoyl-CoA hydratase / 3-hydroxybutyryl-CoA epimerase: LO767_13400; 3-hydroxyacyl-CoA dehydrogenase / enoyl-CoA hydratase / 3-hydroxybutyryl-CoA epimerase / enoyl-CoA isomerase: fadB.
* Acetoacetate => Acetoacetyl-CoA. ATP + Acetoacetate + CoA <=> AMP + Diphosphate + Acetoacetyl-CoA (R01357, EC 6.2.1.16). Catalysed by acetoacetyl-CoA synthetase: LO767_16780.
* L-Valine <=> 3-Methyl-2-oxobutanoic acid. L-Valine + 2-Oxoglutarate <=> 3-Methyl-2-oxobutanoic acid + L-Glutamate (R01214, EC 2.6.1.42). Catalysed by branched-chain amino acid aminotransferase: LO767_02985.
* L-Valine <=> 3-Methyl-2-oxobutanoic acid. L-Valine + H2O + NAD+ <=> 3-Methyl-2-oxobutanoic acid + Ammonia + NADH + H+ (R01434, EC 1.4.1.9). Catalysed by leucine dehydrogenase: LO767_01835.
* 2-Methyl-3-oxopropanoate => Propanoyl-CoA. 2-Methyl-3-oxopropanoate + CoA + NAD+ <=> Propanoyl-CoA + CO2 + NADH + H+ (R00922, EC 1.2.1.27). Catalysed by malonate-semialdehyde dehydrogenase (acetylating) / methylmalonate-semialdehyde dehydrogenase: LO767_09975.
* L-Isoleucine <=> (S)-3-Methyl-2-oxopentanoic acid. L-Isoleucine + 2-Oxoglutarate <=> (S)-3-Methyl-2-oxopentanoic acid + L-Glutamate (R02199, EC 2.6.1.42). Catalysed by branched-chain amino acid aminotransferase: LO767_02985.
* L-3-Aminoisobutanoate <=> (S)-Methylmalonate semialdehyde. L-Alanine + (S)-Methylmalonate semialdehyde <=> Pyruvate + L-3-Aminoisobutanoate (R04187, EC 2.6.1.18). Catalysed by beta-alanine--pyruvate transaminase: LO767_09980, LO767_18115.

This pathway is Valine, leucine and isoleucine degradation - Halopseudomonas aestusnigri.
KEGG pathway haes00280
Class: Metabolism > Amino acid metabolism
